alpha-Linolenic acid metabolism in Levilactobacillus hammesii DSM 16381
Subsystem of Lactobacillus hammesii DSM 16381 (Tjmoutinho/Lactobacillus), a genome-scale metabolic model of Levilactobacillus hammesii DSM 16381. It holds 3 reactions and 1 gene.
The model file names no subsystems; reactions are grouped by the subsystem or pathway that their identifiers have in BiGG, VMH, KEGG or MetaCyc, so a group may be only a fragment of its pathway.

- NAD + 3-Hydroxy-OPC8-CoA <-> NADH + H+ + 3-Oxo-OPC8-CoA in the cytosol. rxn07680 (EC 1.1.1.211, 1.1.1.35), encoded by 1423753_._3_._peg_._2430.
- NAD + 3-Hydroxy-OPC4-CoA <-> NADH + H+ + 3-Oxo-OPC4-CoA in the cytosol. rxn07688 (EC 1.1.1.211, 1.1.1.35), encoded by 1423753_._3_._peg_._2430.
- NAD + 3-Hydroxy-OPC6-CoA <-> NADH + H+ + 3-Oxo-OPC6-CoA in the cytosol. rxn07684 (EC 1.1.1.211, 1.1.1.35), encoded by 1423753_._3_._peg_._2430.